Fructose and mannose metabolism in Streptomyces radiopugnans CGMCC 4 3519
Subsystem of EMBL GEMs Streptomyces radiopugnans CGMCC 4 3519, a genome-scale metabolic model of Streptomyces radiopugnans CGMCC 4 3519. It holds 4 reactions and 6 genes.
The model file names no subsystems; reactions are grouped by the subsystem or pathway that their identifiers have in BiGG, VMH, KEGG or MetaCyc, so a group may be only a fragment of its pathway.

1. D Fructose 1 phosphate D glyceraldehyde 3 phosphate lyase, EC 4.1.2.13
   D-Fructose 1-phosphate <=> Dihydroxyacetone phosphate + D-Glyceraldehyde  (cytosol)
   Genes: WP_093658883.1

2. Mannose 1 phosphate guanylyltransferase, EC 2.7.7.13
   GTP + H+ + D-Mannose 1-phosphate => GDP-D-mannose + Diphosphate  (cytosol)
   Genes: WP_093656070.1 or WP_093658549.1 or WP_093658843.1 or WP_093661014.1

3. L-rhamnose transport via proton symport
   H+ [extracellular space] + L-Rhamnose [extracellular space] => H+ [cytosol] + L-Rhamnose [cytosol]

4. D sorbitol dehydrogenase  D fructose producing, EC 1.1.1.15
   NAD+ + D-Sorbitol => D-Fructose + H+ + NADH  (cytosol)
   Genes: WP_093654680.1

Genes: WP_093658883.1, WP_093656070.1, WP_093658549.1, WP_093658843.1, WP_093661014.1, WP_093654680.1